Oxidative phosphorylation in Rhodobacter xanthinilyticus

Class: Energy metabolism. Proteins placed by automatic annotation (unreviewed entries).

Member: cytochrome-c oxidase (EC 7.1.1.9). Genes: LPB142_14720 (A0A1D9MF75)
  4 Fe(II)-[cytochrome c] + O2 + 8 H(+)(in) = 4 Fe(III)-[cytochrome c] + 2 H2O + 4 H(+)(out) [RHEA:11436]
Other members. Genes: LPB142_14705 (A0A1D9MEW0)
